Cell Envelope Biosynthesis in Spiroplasma taiwanense CT 1
Subsystem of EMBL GEMs Spiroplasma taiwanense CT 1, a genome-scale metabolic model of Spiroplasma taiwanense CT 1. It holds 12 reactions.
The model file names no subsystems; reactions are grouped by the subsystem or pathway that their identifiers have in BiGG, VMH, KEGG or MetaCyc, so a group may be only a fragment of its pathway.

1. Acyl-[acyl-carrier-protein] synthetase (n-C14:0) (AACPS1), EC 6.2.1.20
   Acyl carrier protein + ATP + Tetradecanoate (n-C14:0) → AMP + Myristoyl-ACP (n-C14:0ACP) + Diphosphate  (cytosol)

2. Acyl-[acyl-carrier-protein] synthetase  (n-C18:1) (AACPS5)
   Acyl carrier protein + ATP + Octadecenoate (n-C18:1) → AMP + Cis-octadec-11-enoyl-[acyl-carrier protein] (n-C18:1) + Diphosphate  (cytosol)

3. Acyl-[acyl-carrier-protein] synthetase  (n-C18:0) (AACPS6), EC 6.2.1.20
   Acyl carrier protein + ATP + Octadecanoate (n-C18:0) → AMP + Octadecanoyl-ACP (n-C18:0ACP) + Diphosphate  (cytosol)

4. Acyl-[acyl-carrier-protein] synthetase  (n-C12:0) (AACPS7), EC 6.2.1.
   Acyl carrier protein + ATP + Dodecanoate (n-C12:0) → AMP + Dodecanoyl-ACP (n-C12:0ACP) + Diphosphate  (cytosol)

5. Fatty-acid-CoA thioesterase (hexadecanoate) (FACOAE160), EC 3.1.2.22
   H2O + Palmitoyl-CoA (n-C16:0CoA) → CoA + H+ + Hexadecanoate (n-C16:0)  (cytosol)

6. Acyl-[acyl-carrier-protein] synthetase  (n-C16:0) (AACPS3), EC 6.2.1.20
   Acyl carrier protein + ATP + Hexadecanoate (n-C16:0) → AMP + Palmitoyl-ACP (n-C16:0ACP) + Diphosphate  (cytosol)

7. Fatty-acid-CoA ligase (tetradecenoate transport via vectoral Co-A coupling) (FACOAL141t2pp)
   ATP [cytosol] + CoA [cytosol] + H+ [periplasm] + Tetradecenoate (n-C14:1) [periplasm] → AMP [cytosol] + H+ [cytosol] + Diphosphate [cytosol] + Tetradecenoyl-CoA (n-C14:1CoA) [cytosol]

8. Fatty-acid-CoA thioesterase (tetradecenoate) (FACOAE141)
   H2O + Tetradecenoyl-CoA (n-C14:1CoA) → CoA + H+ + Tetradecenoate (n-C14:1)  (cytosol)

9. Fatty-acid-CoA ligase (hexadecenoate transport via vectoral Co-A coupling) (FACOAL161t2pp)
   ATP [cytosol] + CoA [cytosol] + H+ [periplasm] + Hexadecenoate (n-C16:1) [periplasm] → AMP [cytosol] + H+ [cytosol] + Hexadecenoyl-CoA (n-C16:1CoA) [cytosol] + Diphosphate [cytosol]

10. Fatty-acid-CoA thioesterase (hexadecenoate) (FACOAE161)
   H2O + Hexadecenoyl-CoA (n-C16:1CoA) → CoA + H+ + Hexadecenoate (n-C16:1)  (cytosol)

11. Acyl-[acyl-carrier-protein] synthetase  (n-C16:1) (AACPS4)
   Acyl carrier protein + ATP + Hexadecenoate (n-C16:1) → AMP + Cis-hexadec-9-enoyl-[acyl-carrier protein] (n-C16:1) + Diphosphate  (cytosol)

12. PBP substrate translocator (UAAGMDt)
   Undecaprenyl-diphospho-N-acetylmuramoyl-(N-acetylglucosamine)-L-ala-D-glu-meso-2,6-diaminopimeloyl-D-ala-D-ala [cytosol] ⇌ Undecaprenyl-diphospho-N-acetylmuramoyl-(N-acetylglucosamine)-L-ala-D-glu-meso-2,6-diaminopimeloyl-D-ala-D-ala [extracellular space]